One subsystem of AGORA2 Kocuria palustris CD07 3, a genome-scale metabolic model of Kocuria palustris CD07 3, version 2.01: 7 reactions and 8 genes.
Reactions are grouped by the subsystem they have in other AGORA2 strains.

1. Alanine dehydrogenase (EC 1.4.1.1)
   L-alanine + H2O + NAD+ <=> H+ + NADH + Ammonium + Pyruvate  (cytoplasm)
   Genes: Kocuria_palustris_CD07_3__.RAST.CDS.1247

2. Alanine Racemase, EC 5.1.1.1
   L-alanine <=> D-alanine  (cytoplasm)
   Genes: Kocuria_palustris_CD07_3__.RAST.CDS.1675

3. D-alanine--D-alanine ligase (EC 6.3.2.4)
   2 D-alanine + ATP => ADP + D-Alanyl-D-alanine + H+ + phosphate  (cytoplasm)

4. D-Amino acid dehydrogenase, EC 1.4.99.1
   D-alanine + FAD + H2O => FADH2 + Ammonium + Pyruvate  (cytoplasm)
   Genes: Kocuria_palustris_CD07_3__.RAST.CDS.1455

5. Argininosuccinate Synthase, EC 6.3.4.5
   L-aspartate + ATP + L-citrulline => AMP + N(omega)-(L-Arginino)succinate + H+ + Diphosphate  (cytoplasm)
   Genes: Kocuria_palustris_CD07_3__.RAST.CDS.2547

6. Argininosuccinate Lyase, EC 4.3.2.1
   N(omega)-(L-Arginino)succinate <=> L-arginine + Fumarate  (cytoplasm)
   Genes: Kocuria_palustris_CD07_3__.RAST.CDS.2548

7. Aspartate Transaminase, EC 2.6.1.1
   2-Oxoglutarate + L-aspartate <=> L-glutamate + Oxaloacetate  (cytoplasm)
   Genes: Kocuria_palustris_CD07_3__.RAST.CDS.753 or Kocuria_palustris_CD07_3__.RAST.CDS.1321 or Kocuria_palustris_CD07_3__.RAST.CDS.1745

Genes: Kocuria_palustris_CD07_3__.RAST.CDS.1247, Kocuria_palustris_CD07_3__.RAST.CDS.1675, Kocuria_palustris_CD07_3__.RAST.CDS.2548, Kocuria_palustris_CD07_3__.RAST.CDS.2547, Kocuria_palustris_CD07_3__.RAST.CDS.753, Kocuria_palustris_CD07_3__.RAST.CDS.1321, Kocuria_palustris_CD07_3__.RAST.CDS.1745, Kocuria_palustris_CD07_3__.RAST.CDS.1455

Subsystem: Alanine and aspartate metabolism